Pentose and glucuronate interconversion in Endozoicomonas numazuensis

Class: Carbohydrate metabolism. Proteins placed by automatic annotation (unreviewed entries).

Member: glucuronate isomerase (EC 5.3.1.12). Genes: GZ78_25370 (A0A081N6A2)
  D-glucuronate = D-fructuronate [RHEA:13049]
Member: mannonate dehydratase (EC 4.2.1.8). Genes: uxuA (GZ78_25360, A0A081N6A0)
  D-mannonate = 2-dehydro-3-deoxy-D-gluconate + H2O [RHEA:20097]
